Transport in Aeromonas bestiarum (part 1 of 2)
Subsystem of Aeromonas_bestiarum_S12_bc12__testmultiplegenomes_RAST_fbamodel_SEED_model (TheMEMOLab/SalmonMicrobialGenomeAtlas_SMGA), a genome-scale metabolic model of Aeromonas bestiarum. It holds 156 reactions and 248 genes.
The model file names no subsystems; reactions are grouped by the subsystem or pathway that their identifiers have in BiGG, VMH, KEGG or MetaCyc, so a group may be only a fragment of its pathway.

1. Transport of dicarboxylates extracellular (rxn05561_c0), EC 2.A.56.-.-
   H+ [extracellular_0] + Fumarate [extracellular_0] <=> H+ [cytosol_0] + Fumarate [cytosol_0]
   Genes: (Aeromonas_bestiarum_S12_bc12__testmultiplegenomes.RAST.CDS.1725 or Aeromonas_bestiarum_S12_bc12__testmultiplegenomes.RAST.CDS.1109) or Aeromonas_bestiarum_S12_bc12__testmultiplegenomes.RAST.CDS.1882 or Aeromonas_bestiarum_S12_bc12__testmultiplegenomes.RAST.CDS.2861 or Aeromonas_bestiarum_S12_bc12__testmultiplegenomes.RAST.CDS.3605

2. hydrogenase (ubiquinone-8: 2 protons) (periplasm) (rxn08734_c0), EC 1.18.99.1
   2 H+ [cytosol_0] + H2 [cytosol_0] + Ubiquinone-8 [cytosol_0] => 2 H+ [extracellular_0] + Ubiquinol-8 [cytosol_0]
   Genes: Aeromonas_bestiarum_S12_bc12__testmultiplegenomes.RAST.CDS.2447 and (Aeromonas_bestiarum_S12_bc12__testmultiplegenomes.RAST.CDS.2693 or Aeromonas_bestiarum_S12_bc12__testmultiplegenomes.RAST.CDS.602) and Aeromonas_bestiarum_S12_bc12__testmultiplegenomes.RAST.CDS.2445 and Aeromonas_bestiarum_S12_bc12__testmultiplegenomes.RAST.CDS.2446 and Aeromonas_bestiarum_S12_bc12__testmultiplegenomes.RAST.CDS.2444

3. NAD(P) transhydrogenase (periplasm) (rxn09295_c0), EC 1.6.1.1
   NADH [cytosol_0] + NADP [cytosol_0] + 2 H+ [extracellular_0] => NAD [cytosol_0] + NADPH [cytosol_0] + 2 H+ [cytosol_0]
   Genes: Aeromonas_bestiarum_S12_bc12__testmultiplegenomes.RAST.CDS.136 or Aeromonas_bestiarum_S12_bc12__testmultiplegenomes.RAST.CDS.137 or Aeromonas_bestiarum_S12_bc12__testmultiplegenomes.RAST.CDS.136

4. Ammonia transport via diffusion (rxn05466_c0)
   NH3 [extracellular_0] <=> NH3 [cytosol_0]
   Genes: Aeromonas_bestiarum_S12_bc12__testmultiplegenomes.RAST.CDS.549

5. phosphate transporting ATPase (rxn05145_c0), EC 3.6.3.27, 3.A.1.7.-, 7.3.2.1
   H2O [cytosol_0] + ATP [cytosol_0] + Phosphate [extracellular_0] => ADP [cytosol_0] + 2 Phosphate [cytosol_0] + H+ [cytosol_0]
   Genes: Aeromonas_bestiarum_S12_bc12__testmultiplegenomes.RAST.CDS.3154 or Aeromonas_bestiarum_S12_bc12__testmultiplegenomes.RAST.CDS.1447 or Aeromonas_bestiarum_S12_bc12__testmultiplegenomes.RAST.CDS.1449 or Aeromonas_bestiarum_S12_bc12__testmultiplegenomes.RAST.CDS.1448

6. acetate reversible transport via proton symport (rxn05488_c0), EC 2.A.1.13.-
   Acetate [extracellular_0] + H+ [extracellular_0] <=> Acetate [cytosol_0] + H+ [cytosol_0]
   Genes: Aeromonas_bestiarum_S12_bc12__testmultiplegenomes.RAST.CDS.2348

7. NADH dehydrogenase (ubiquinone-8 & 3.5 protons) (rxn10122_c0), EC 1.6.5.3
   NADH [cytosol_0] + 4.5 H+ [cytosol_0] + Ubiquinone-8 [cytosol_0] => NAD [cytosol_0] + 3.5 H+ [extracellular_0] + Ubiquinol-8 [cytosol_0]
   Genes: Aeromonas_bestiarum_S12_bc12__testmultiplegenomes.RAST.CDS.2524 and Aeromonas_bestiarum_S12_bc12__testmultiplegenomes.RAST.CDS.2534 and Aeromonas_bestiarum_S12_bc12__testmultiplegenomes.RAST.CDS.2525 and Aeromonas_bestiarum_S12_bc12__testmultiplegenomes.RAST.CDS.2529 and Aeromonas_bestiarum_S12_bc12__testmultiplegenomes.RAST.CDS.2535 and Aeromonas_bestiarum_S12_bc12__testmultiplegenomes.RAST.CDS.2528 and Aeromonas_bestiarum_S12_bc12__testmultiplegenomes.RAST.CDS.2533 and Aeromonas_bestiarum_S12_bc12__testmultiplegenomes.RAST.CDS.2526 and Aeromonas_bestiarum_S12_bc12__testmultiplegenomes.RAST.CDS.2530 and Aeromonas_bestiarum_S12_bc12__testmultiplegenomes.RAST.CDS.2526 and Aeromonas_bestiarum_S12_bc12__testmultiplegenomes.RAST.CDS.2527 and Aeromonas_bestiarum_S12_bc12__testmultiplegenomes.RAST.CDS.2531 and (Aeromonas_bestiarum_S12_bc12__testmultiplegenomes.RAST.CDS.2538 or Aeromonas_bestiarum_S12_bc12__testmultiplegenomes.RAST.CDS.2536) and Aeromonas_bestiarum_S12_bc12__testmultiplegenomes.RAST.CDS.2532

8. Inorganic phosphate transporter (rxn05312_c0), EC 2.A.20.-.-
   Phosphate [cytosol_0] + H+ [cytosol_0] => Phosphate [extracellular_0] + H+ [extracellular_0]
   Genes: Aeromonas_bestiarum_S12_bc12__testmultiplegenomes.RAST.CDS.2167 or Aeromonas_bestiarum_S12_bc12__testmultiplegenomes.RAST.CDS.476

9. formate transport in via proton symport (rxn05559_c0)
   Formate [extracellular_0] + H+ [extracellular_0] <=> Formate [cytosol_0] + H+ [cytosol_0]
   Genes: Aeromonas_bestiarum_S12_bc12__testmultiplegenomes.RAST.CDS.1902

10. formate dehydrogenase (quinone-8: 2 protons) (rxn10114_c0), EC 1.2.2.1
   Formate [cytosol_0] + 3 H+ [cytosol_0] + Ubiquinone-8 [cytosol_0] => CO2 [cytosol_0] + 2 H+ [extracellular_0] + Ubiquinol-8 [cytosol_0]
   Genes: (Aeromonas_bestiarum_S12_bc12__testmultiplegenomes.RAST.CDS.2435 or Aeromonas_bestiarum_S12_bc12__testmultiplegenomes.RAST.CDS.2434) and Aeromonas_bestiarum_S12_bc12__testmultiplegenomes.RAST.CDS.1195

11. Nitrate reductase (Menaquinol-8) (periplasm) (rxn09003_c0)
   2 H+ [cytosol_0] + Nitrate [cytosol_0] + Menaquinol 8 [cytosol_0] => H2O [cytosol_0] + 2 H+ [extracellular_0] + Nitrite [cytosol_0] + Menaquinone 8 [cytosol_0]
   Genes: Aeromonas_bestiarum_S12_bc12__testmultiplegenomes.RAST.CDS.844 or (Aeromonas_bestiarum_S12_bc12__testmultiplegenomes.RAST.CDS.91 or Aeromonas_bestiarum_S12_bc12__testmultiplegenomes.RAST.CDS.850)

12. Nitrate reductase (Ubiquinol-8) (periplasm) (rxn09001_c0), EC 1.7.99.4
   2 H+ [cytosol_0] + Nitrate [cytosol_0] + Ubiquinol-8 [cytosol_0] => H2O [cytosol_0] + 2 H+ [extracellular_0] + Nitrite [cytosol_0] + Ubiquinone-8 [cytosol_0]
   Genes: (Aeromonas_bestiarum_S12_bc12__testmultiplegenomes.RAST.CDS.2750 and Aeromonas_bestiarum_S12_bc12__testmultiplegenomes.RAST.CDS.2752 and Aeromonas_bestiarum_S12_bc12__testmultiplegenomes.RAST.CDS.2749 and Aeromonas_bestiarum_S12_bc12__testmultiplegenomes.RAST.CDS.2751) or Aeromonas_bestiarum_S12_bc12__testmultiplegenomes.RAST.CDS.844

13. D glucose transport via PEP Pyr PTS (rxn05226_c0)
   D-Glucose [extracellular_0] + Phosphoenolpyruvate [cytosol_0] => Pyruvate [cytosol_0] + D-glucose-6-phosphate [cytosol_0]
   Genes: Aeromonas_bestiarum_S12_bc12__testmultiplegenomes.RAST.CDS.1219 or Aeromonas_bestiarum_S12_bc12__testmultiplegenomes.RAST.CDS.2944 or Aeromonas_bestiarum_S12_bc12__testmultiplegenomes.RAST.CDS.1218 or Aeromonas_bestiarum_S12_bc12__testmultiplegenomes.RAST.CDS.3244 or Aeromonas_bestiarum_S12_bc12__testmultiplegenomes.RAST.CDS.4330 or Aeromonas_bestiarum_S12_bc12__testmultiplegenomes.RAST.CDS.1220 or Aeromonas_bestiarum_S12_bc12__testmultiplegenomes.RAST.CDS.3244 or Aeromonas_bestiarum_S12_bc12__testmultiplegenomes.RAST.CDS.2944

14. salicin transport via PEP:Pyr PTS (rxn05647_c0)
   Phosphoenolpyruvate [cytosol_0] + Salicin [extracellular_0] <=> Pyruvate [cytosol_0] + Salicin-6P [cytosol_0]
   Genes: Aeromonas_bestiarum_S12_bc12__testmultiplegenomes.RAST.CDS.1219

15. D-glucosamine transport via PEP:Pyr PTS (rxn05569_c0)
   Phosphoenolpyruvate [cytosol_0] + GLUM [extracellular_0] <=> Pyruvate [cytosol_0] + D-Glucosamine phosphate [cytosol_0]
   Genes: Aeromonas_bestiarum_S12_bc12__testmultiplegenomes.RAST.CDS.1219

16. D-fructose transport via PEP:Pyr PTS (rxn05560_c0)
   Phosphoenolpyruvate [cytosol_0] + D-Fructose [extracellular_0] <=> Pyruvate [cytosol_0] + D-fructose-1-phosphate [cytosol_0]
   Genes: (Aeromonas_bestiarum_S12_bc12__testmultiplegenomes.RAST.CDS.2940 or Aeromonas_bestiarum_S12_bc12__testmultiplegenomes.RAST.CDS.2055) or Aeromonas_bestiarum_S12_bc12__testmultiplegenomes.RAST.CDS.1219 or Aeromonas_bestiarum_S12_bc12__testmultiplegenomes.RAST.CDS.2055 or (Aeromonas_bestiarum_S12_bc12__testmultiplegenomes.RAST.CDS.2057 or Aeromonas_bestiarum_S12_bc12__testmultiplegenomes.RAST.CDS.2956 or Aeromonas_bestiarum_S12_bc12__testmultiplegenomes.RAST.CDS.2940) or (Aeromonas_bestiarum_S12_bc12__testmultiplegenomes.RAST.CDS.2057 or Aeromonas_bestiarum_S12_bc12__testmultiplegenomes.RAST.CDS.2940)

17. mannitol transport via PEP:Pyr PTS (rxn05617_c0)
   Phosphoenolpyruvate [cytosol_0] + D-Mannitol [extracellular_0] <=> Pyruvate [cytosol_0] + D-mannitol-1-phosphate [cytosol_0]
   Genes: Aeromonas_bestiarum_S12_bc12__testmultiplegenomes.RAST.CDS.1219 or Aeromonas_bestiarum_S12_bc12__testmultiplegenomes.RAST.CDS.3939 or Aeromonas_bestiarum_S12_bc12__testmultiplegenomes.RAST.CDS.3939 or Aeromonas_bestiarum_S12_bc12__testmultiplegenomes.RAST.CDS.3939

18. maltose transport via PEP:Pyr PTS (rxn05607_c0)
   Phosphoenolpyruvate [cytosol_0] + Maltose [extracellular_0] <=> Pyruvate [cytosol_0] + maltose-6-phosphate [cytosol_0]
   Genes: (Aeromonas_bestiarum_S12_bc12__testmultiplegenomes.RAST.CDS.3246 or Aeromonas_bestiarum_S12_bc12__testmultiplegenomes.RAST.CDS.4543 or Aeromonas_bestiarum_S12_bc12__testmultiplegenomes.RAST.CDS.4542) or Aeromonas_bestiarum_S12_bc12__testmultiplegenomes.RAST.CDS.1219 or Aeromonas_bestiarum_S12_bc12__testmultiplegenomes.RAST.CDS.2944 or Aeromonas_bestiarum_S12_bc12__testmultiplegenomes.RAST.CDS.2944

19. sucrose transport via PEP:Pyr PTS (rxn05655_c0)
   Phosphoenolpyruvate [cytosol_0] + Sucrose [extracellular_0] <=> Pyruvate [cytosol_0] + 6-Phosphosucrose [cytosol_0]
   Genes: Aeromonas_bestiarum_S12_bc12__testmultiplegenomes.RAST.CDS.1284 or Aeromonas_bestiarum_S12_bc12__testmultiplegenomes.RAST.CDS.1284 or Aeromonas_bestiarum_S12_bc12__testmultiplegenomes.RAST.CDS.1219

20. Galactitol transport via PEP:Pyr PTS (rxn05567_c0)
   Phosphoenolpyruvate [cytosol_0] + Dulcose [extracellular_0] <=> Pyruvate [cytosol_0] + Galactitol 1-phosphate [cytosol_0]
   Genes: Aeromonas_bestiarum_S12_bc12__testmultiplegenomes.RAST.CDS.1219

21. N-Acetyl-D-glucosamine transport via PEP:Pyr PTS (rxn05485_c0)
   Phosphoenolpyruvate [cytosol_0] + N-Acetyl-D-glucosamine [extracellular_0] <=> Pyruvate [cytosol_0] + N-Acetyl-D-glucosamine 6-phosphate [cytosol_0]
   Genes: Aeromonas_bestiarum_S12_bc12__testmultiplegenomes.RAST.CDS.1219

22. arbutin transport via PEP:Pyr PTS (rxn05501_c0)
   Phosphoenolpyruvate [cytosol_0] + Ursin [extracellular_0] <=> Pyruvate [cytosol_0] + Arbutin-6P [cytosol_0]
   Genes: Aeromonas_bestiarum_S12_bc12__testmultiplegenomes.RAST.CDS.1219

23. D-sorbitol transport via PEP:Pyr PTS (periplasm) (rxn09242_c0)
   Phosphoenolpyruvate [cytosol_0] + Sorbitol [extracellular_0] <=> Pyruvate [cytosol_0] + Sorbitol 6-phosphate [cytosol_0]
   Genes: Aeromonas_bestiarum_S12_bc12__testmultiplegenomes.RAST.CDS.1219

24. D-mannose transport via PEP:Pyr PTS (rxn05610_c0)
   Phosphoenolpyruvate [cytosol_0] + D-Mannose [extracellular_0] <=> Pyruvate [cytosol_0] + D-mannose-6-phosphate [cytosol_0]
   Genes: Aeromonas_bestiarum_S12_bc12__testmultiplegenomes.RAST.CDS.1219 or Aeromonas_bestiarum_S12_bc12__testmultiplegenomes.RAST.CDS.2951 or Aeromonas_bestiarum_S12_bc12__testmultiplegenomes.RAST.CDS.2951 or Aeromonas_bestiarum_S12_bc12__testmultiplegenomes.RAST.CDS.2951

25. trehalose transport via PEP:Pyr PTS (rxn02005_c0)
   Phosphoenolpyruvate [cytosol_0] + TRHL [extracellular_0] <=> Pyruvate [cytosol_0] + Trehalose 6-phosphate [cytosol_0]
   Genes: Aeromonas_bestiarum_S12_bc12__testmultiplegenomes.RAST.CDS.430 or Aeromonas_bestiarum_S12_bc12__testmultiplegenomes.RAST.CDS.430 or Aeromonas_bestiarum_S12_bc12__testmultiplegenomes.RAST.CDS.1219

26. Mannose-6-phosphate transport via phosphate antiport (periplasm) (rxn08879_c0)
   2 Phosphate [cytosol_0] + D-mannose-6-phosphate [extracellular_0] <=> 2 Phosphate [extracellular_0] + D-mannose-6-phosphate [cytosol_0]
   Genes: Aeromonas_bestiarum_S12_bc12__testmultiplegenomes.RAST.CDS.2954

27. Glucose-6-phosphate transport via phosphate antiport (rxn05563_c0)
   2 Phosphate [cytosol_0] + D-glucose-6-phosphate [extracellular_0] <=> 2 Phosphate [extracellular_0] + D-glucose-6-phosphate [cytosol_0]
   Genes: Aeromonas_bestiarum_S12_bc12__testmultiplegenomes.RAST.CDS.2954

28. phosphate transport inout via three Na plus symporter (rxn05313_c0), EC 2.A.58.-.-
   Phosphate [extracellular_0] + 3 Na+ [extracellular_0] => Phosphate [cytosol_0] + 3 Na+ [cytosol_0]
   Genes: Aeromonas_bestiarum_S12_bc12__testmultiplegenomes.RAST.CDS.1253

29. sulfate transport in via proton symport (rxn05651_c0), EC 2.A.53.-.-
   Sulfate [extracellular_0] + H+ [extracellular_0] <=> Sulfate [cytosol_0] + H+ [cytosol_0]
   Genes: Aeromonas_bestiarum_S12_bc12__testmultiplegenomes.RAST.CDS.3432

30. O2 transport via diffusion (rxn05468_c0)
   O2 [extracellular_0] => O2 [cytosol_0]
   Genes: unknown gene

31. Nitrate reductase cytochrome-c type (2 protons translocated) (rxn14427_c0)
   3 H+ [extracellular_0] + Nitrate [cytosol_0] + Cytochrome-C-red [cytosol_0] => H2O [cytosol_0] + Nitrite [cytosol_0] + Cytochrome-C-ox [cytosol_0]
   Genes: (Aeromonas_bestiarum_S12_bc12__testmultiplegenomes.RAST.CDS.90 or Aeromonas_bestiarum_S12_bc12__testmultiplegenomes.RAST.CDS.851) or Aeromonas_bestiarum_S12_bc12__testmultiplegenomes.RAST.CDS.2752 or Aeromonas_bestiarum_S12_bc12__testmultiplegenomes.RAST.CDS.2749 or Aeromonas_bestiarum_S12_bc12__testmultiplegenomes.RAST.CDS.2750 or Aeromonas_bestiarum_S12_bc12__testmultiplegenomes.RAST.CDS.2751 or Aeromonas_bestiarum_S12_bc12__testmultiplegenomes.RAST.CDS.2753 or Aeromonas_bestiarum_S12_bc12__testmultiplegenomes.RAST.CDS.844 or (Aeromonas_bestiarum_S12_bc12__testmultiplegenomes.RAST.CDS.91 or Aeromonas_bestiarum_S12_bc12__testmultiplegenomes.RAST.CDS.850)

32. CO2 transporter via diffusion (rxn05467_c0)
   CO2 [extracellular_0] <=> CO2 [cytosol_0]
   Genes: unknown gene

33. Methane Transport (rxn10471_c0)
   Methane [extracellular_0] <=> Methane [cytosol_0]
   Genes: unknown gene

34. Proton sodium antiport (rxn05209_c0)
   2 H+ [cytosol_0] + Na+ [extracellular_0] <=> 2 H+ [extracellular_0] + Na+ [cytosol_0]
   Genes: Aeromonas_bestiarum_S12_bc12__testmultiplegenomes.RAST.CDS.1178 or Aeromonas_bestiarum_S12_bc12__testmultiplegenomes.RAST.CDS.3567 or Aeromonas_bestiarum_S12_bc12__testmultiplegenomes.RAST.CDS.4063 or Aeromonas_bestiarum_S12_bc12__testmultiplegenomes.RAST.CDS.2876 or Aeromonas_bestiarum_S12_bc12__testmultiplegenomes.RAST.CDS.2876 or Aeromonas_bestiarum_S12_bc12__testmultiplegenomes.RAST.CDS.4455 or Aeromonas_bestiarum_S12_bc12__testmultiplegenomes.RAST.CDS.3791 or Aeromonas_bestiarum_S12_bc12__testmultiplegenomes.RAST.CDS.2982 or Aeromonas_bestiarum_S12_bc12__testmultiplegenomes.RAST.CDS.2984 or Aeromonas_bestiarum_S12_bc12__testmultiplegenomes.RAST.CDS.2981 or Aeromonas_bestiarum_S12_bc12__testmultiplegenomes.RAST.CDS.2983 or Aeromonas_bestiarum_S12_bc12__testmultiplegenomes.RAST.CDS.365 or Aeromonas_bestiarum_S12_bc12__testmultiplegenomes.RAST.CDS.3942 or Aeromonas_bestiarum_S12_bc12__testmultiplegenomes.RAST.CDS.2834

35. hydrogen transport via diffusion (extracellular to periplasm) (rxn08691_c0)
   H2 [cytosol_0] <=> H2 [extracellular_0]
   Genes: unknown gene

36. H2Ot5 (rxn05319_c0)
   H2O [extracellular_0] <=> H2O [cytosol_0]
   Genes: Aeromonas_bestiarum_S12_bc12__testmultiplegenomes.RAST.CDS.3101

37. D galactose transport via ABC system (rxn05162_c0)
   H2O [cytosol_0] + ATP [cytosol_0] + Galactose [extracellular_0] => ADP [cytosol_0] + Phosphate [cytosol_0] + H+ [cytosol_0] + Galactose [cytosol_0]
   Genes: Aeromonas_bestiarum_S12_bc12__testmultiplegenomes.RAST.CDS.113 or Aeromonas_bestiarum_S12_bc12__testmultiplegenomes.RAST.CDS.114 or Aeromonas_bestiarum_S12_bc12__testmultiplegenomes.RAST.CDS.115

38. Transport of succinate extracellular (rxn05654_c0), EC 2.A.56.-.-
   Succinate [extracellular_0] + H+ [extracellular_0] <=> Succinate [cytosol_0] + H+ [cytosol_0]
   Genes: (Aeromonas_bestiarum_S12_bc12__testmultiplegenomes.RAST.CDS.1109 or Aeromonas_bestiarum_S12_bc12__testmultiplegenomes.RAST.CDS.1725) or Aeromonas_bestiarum_S12_bc12__testmultiplegenomes.RAST.CDS.2348 or Aeromonas_bestiarum_S12_bc12__testmultiplegenomes.RAST.CDS.1882 or Aeromonas_bestiarum_S12_bc12__testmultiplegenomes.RAST.CDS.2861 or Aeromonas_bestiarum_S12_bc12__testmultiplegenomes.RAST.CDS.3605

39. L-methionine R-oxide transport via ABC system (rxn05614_c0)
   H2O [cytosol_0] + ATP [cytosol_0] + L-methionine R-oxide [extracellular_0] => ADP [cytosol_0] + Phosphate [cytosol_0] + H+ [cytosol_0] + L-methionine R-oxide [cytosol_0]
   Genes: (Aeromonas_bestiarum_S12_bc12__testmultiplegenomes.RAST.CDS.1642 or Aeromonas_bestiarum_S12_bc12__testmultiplegenomes.RAST.CDS.3548) and Aeromonas_bestiarum_S12_bc12__testmultiplegenomes.RAST.CDS.3547

40. Lead (Pb+2) ABC transporter (rxn10344_c0)
   H2O [cytosol_0] + ATP [cytosol_0] + Pb [cytosol_0] => ADP [cytosol_0] + Phosphate [cytosol_0] + H+ [cytosol_0] + Pb [extracellular_0]
   Genes: Aeromonas_bestiarum_S12_bc12__testmultiplegenomes.RAST.CDS.22 or Aeromonas_bestiarum_S12_bc12__testmultiplegenomes.RAST.CDS.3843

41. phosphate ABC transporter permease protein (rxn11268_c0)
   PPi [cytosol_0] + H+ [cytosol_0] => PPi [extracellular_0] + H+ [extracellular_0]
   Genes: Aeromonas_bestiarum_S12_bc12__testmultiplegenomes.RAST.CDS.2167 or Aeromonas_bestiarum_S12_bc12__testmultiplegenomes.RAST.CDS.476

42. Cadmium translocating P type ATPase (rxn05516_c0), EC 3.6.3.3, 3.6.3.46, 3.A.3.-.-
   H2O [cytosol_0] + ATP [cytosol_0] + Cd2+ [cytosol_0] => ADP [cytosol_0] + Phosphate [cytosol_0] + H+ [cytosol_0] + Cd2+ [extracellular_0]
   Genes: Aeromonas_bestiarum_S12_bc12__testmultiplegenomes.RAST.CDS.22 or Aeromonas_bestiarum_S12_bc12__testmultiplegenomes.RAST.CDS.3843

43. cadminum transport out via antiport (rxn05517_c0)
   H+ [extracellular_0] + K+ [extracellular_0] + Cd2+ [cytosol_0] <=> H+ [cytosol_0] + K+ [cytosol_0] + Cd2+ [extracellular_0]
   Genes: Aeromonas_bestiarum_S12_bc12__testmultiplegenomes.RAST.CDS.3846

44. Cob(1)alamin transport via ABC system (periplasm) (rxn08192_c0), EC 3.6.3.33
   H2O [cytosol_0] + ATP [cytosol_0] + Cbl [extracellular_0] => ADP [cytosol_0] + Phosphate [cytosol_0] + H+ [cytosol_0] + Cbl [cytosol_0]
   Genes: Aeromonas_bestiarum_S12_bc12__testmultiplegenomes.RAST.CDS.4358 or Aeromonas_bestiarum_S12_bc12__testmultiplegenomes.RAST.CDS.2600 or Aeromonas_bestiarum_S12_bc12__testmultiplegenomes.RAST.CDS.1579 or Aeromonas_bestiarum_S12_bc12__testmultiplegenomes.RAST.CDS.1580

45. Succintate transport via proton symport (3 H) (rxn10157_c0)
   Succinate [extracellular_0] + 3 H+ [extracellular_0] => Succinate [cytosol_0] + 3 H+ [cytosol_0]
   Genes: Aeromonas_bestiarum_S12_bc12__testmultiplegenomes.RAST.CDS.2861 or Aeromonas_bestiarum_S12_bc12__testmultiplegenomes.RAST.CDS.3605

46. calcium transport in/out via proton antiporter (rxn05514_c0), EC 2.A.19.-.-
   Ca2+ [cytosol_0] + H+ [extracellular_0] <=> Ca2+ [extracellular_0] + H+ [cytosol_0]
   Genes: Aeromonas_bestiarum_S12_bc12__testmultiplegenomes.RAST.CDS.3133 or Aeromonas_bestiarum_S12_bc12__testmultiplegenomes.RAST.CDS.4119

47. glycerol-3-phosphate transport in via proton symport (rxn05578_c0)
   H+ [extracellular_0] + Glycerol-3-phosphate [extracellular_0] <=> H+ [cytosol_0] + Glycerol-3-phosphate [cytosol_0]
   Genes: Aeromonas_bestiarum_S12_bc12__testmultiplegenomes.RAST.CDS.2675

48. oligopeptide transporting ATPase (rxn05539_c0), EC 3.6.3.23, 3.A.1.5.-
   H2O [cytosol_0] + ATP [cytosol_0] + Cys-Gly [extracellular_0] => ADP [cytosol_0] + Phosphate [cytosol_0] + H+ [cytosol_0] + Cys-Gly [cytosol_0]
   Genes: Aeromonas_bestiarum_S12_bc12__testmultiplegenomes.RAST.CDS.945 or Aeromonas_bestiarum_S12_bc12__testmultiplegenomes.RAST.CDS.942

49. nickel transport via ABC system (rxn05174_c0), EC 3.6.3.24, 7.2.2.i
   H2O [cytosol_0] + ATP [cytosol_0] + Ni2+ [extracellular_0] => ADP [cytosol_0] + Phosphate [cytosol_0] + H+ [cytosol_0] + Ni2+ [cytosol_0]
   Genes: (Aeromonas_bestiarum_S12_bc12__testmultiplegenomes.RAST.CDS.831 or Aeromonas_bestiarum_S12_bc12__testmultiplegenomes.RAST.CDS.830) or Aeromonas_bestiarum_S12_bc12__testmultiplegenomes.RAST.CDS.828 or Aeromonas_bestiarum_S12_bc12__testmultiplegenomes.RAST.CDS.2462 or Aeromonas_bestiarum_S12_bc12__testmultiplegenomes.RAST.CDS.2461 or Aeromonas_bestiarum_S12_bc12__testmultiplegenomes.RAST.CDS.2459 or Aeromonas_bestiarum_S12_bc12__testmultiplegenomes.RAST.CDS.2460 or (Aeromonas_bestiarum_S12_bc12__testmultiplegenomes.RAST.CDS.827 or Aeromonas_bestiarum_S12_bc12__testmultiplegenomes.RAST.CDS.944) or Aeromonas_bestiarum_S12_bc12__testmultiplegenomes.RAST.CDS.2463

50. potassium irreversible transport via proton symporter (rxn05595_c0), EC 2.A.37.-.-
   H+ [extracellular_0] + K+ [extracellular_0] <=> H+ [cytosol_0] + K+ [cytosol_0]
   Genes: Aeromonas_bestiarum_S12_bc12__testmultiplegenomes.RAST.CDS.4254 or (Aeromonas_bestiarum_S12_bc12__testmultiplegenomes.RAST.CDS.2441 or Aeromonas_bestiarum_S12_bc12__testmultiplegenomes.RAST.CDS.2387) or (Aeromonas_bestiarum_S12_bc12__testmultiplegenomes.RAST.CDS.4255 or Aeromonas_bestiarum_S12_bc12__testmultiplegenomes.RAST.CDS.4540 or Aeromonas_bestiarum_S12_bc12__testmultiplegenomes.RAST.CDS.4256)

51. NMN permease (periplasm) (rxn08995_c0)
   Nicotinamide ribonucleotide [extracellular_0] <=> Nicotinamide ribonucleotide [cytosol_0]
   Genes: Aeromonas_bestiarum_S12_bc12__testmultiplegenomes.RAST.CDS.1095

52. Transport of citrate extracellular (rxn05211_c0), EC 2.A.1.6.-
   H+ [extracellular_0] + Citrate [extracellular_0] <=> H+ [cytosol_0] + Citrate [cytosol_0]
   Genes: Aeromonas_bestiarum_S12_bc12__testmultiplegenomes.RAST.CDS.3169 or Aeromonas_bestiarum_S12_bc12__testmultiplegenomes.RAST.CDS.3171 or Aeromonas_bestiarum_S12_bc12__testmultiplegenomes.RAST.CDS.3170

53. Hexadecanoate transport via proton symport (rxn10162_c0)
   H+ [extracellular_0] + Palmitate [extracellular_0] <=> H+ [cytosol_0] + Palmitate [cytosol_0]
   Genes: Aeromonas_bestiarum_S12_bc12__testmultiplegenomes.RAST.CDS.2264 or Aeromonas_bestiarum_S12_bc12__testmultiplegenomes.RAST.CDS.2265

54. ATP phosphohydrolase polar amino acid importing (rxn05164_c0), EC 3.6.3.21
   H2O [cytosol_0] + ATP [cytosol_0] + L-Histidine [extracellular_0] => ADP [cytosol_0] + Phosphate [cytosol_0] + H+ [cytosol_0] + L-Histidine [cytosol_0]
   Genes: Aeromonas_bestiarum_S12_bc12__testmultiplegenomes.RAST.CDS.1864 or Aeromonas_bestiarum_S12_bc12__testmultiplegenomes.RAST.CDS.2637 or Aeromonas_bestiarum_S12_bc12__testmultiplegenomes.RAST.CDS.2640

55. HISt2 (rxn05299_c0)
   H+ [extracellular_0] + L-Histidine [extracellular_0] <=> H+ [cytosol_0] + L-Histidine [cytosol_0]
   Genes: unknown gene

56. Transport of deoxycytidine extracellular (rxn05205_c0)
   H+ [extracellular_0] + Deoxycytidine [extracellular_0] <=> H+ [cytosol_0] + Deoxycytidine [cytosol_0]
   Genes: Aeromonas_bestiarum_S12_bc12__testmultiplegenomes.RAST.CDS.3951 or Aeromonas_bestiarum_S12_bc12__testmultiplegenomes.RAST.CDS.3826 or Aeromonas_bestiarum_S12_bc12__testmultiplegenomes.RAST.CDS.1326 or Aeromonas_bestiarum_S12_bc12__testmultiplegenomes.RAST.CDS.554 or Aeromonas_bestiarum_S12_bc12__testmultiplegenomes.RAST.CDS.3952

57. SERt2 (rxn05307_c0), EC 2.A.42.-.-
   L-Serine [extracellular_0] + H+ [extracellular_0] <=> L-Serine [cytosol_0] + H+ [cytosol_0]
   Genes: Aeromonas_bestiarum_S12_bc12__testmultiplegenomes.RAST.CDS.3903 or Aeromonas_bestiarum_S12_bc12__testmultiplegenomes.RAST.CDS.1965 or Aeromonas_bestiarum_S12_bc12__testmultiplegenomes.RAST.CDS.4048 or Aeromonas_bestiarum_S12_bc12__testmultiplegenomes.RAST.CDS.3212

58. ferrichrome transport via ABC system (rxn05188_c0)
   H2O [cytosol_0] + ATP [cytosol_0] + Ferrichrome [extracellular_0] => ADP [cytosol_0] + Phosphate [cytosol_0] + H+ [cytosol_0] + Ferrichrome [cytosol_0]
   Genes: Aeromonas_bestiarum_S12_bc12__testmultiplegenomes.RAST.CDS.4432 and Aeromonas_bestiarum_S12_bc12__testmultiplegenomes.RAST.CDS.4431 and Aeromonas_bestiarum_S12_bc12__testmultiplegenomes.RAST.CDS.4430

59. D methionine transport via ABC system (rxn05183_c0), EC 7.4.2.j
   H2O [cytosol_0] + ATP [cytosol_0] + D-Methionine [extracellular_0] => ADP [cytosol_0] + Phosphate [cytosol_0] + H+ [cytosol_0] + D-Methionine [cytosol_0]
   Genes: Aeromonas_bestiarum_S12_bc12__testmultiplegenomes.RAST.CDS.3547 and (Aeromonas_bestiarum_S12_bc12__testmultiplegenomes.RAST.CDS.3548 or Aeromonas_bestiarum_S12_bc12__testmultiplegenomes.RAST.CDS.1642)

60. Aspartate-H+ symport (rxn05217_c0)
   L-Aspartate [extracellular_0] + H+ [extracellular_0] <=> L-Aspartate [cytosol_0] + H+ [cytosol_0]
   Genes: Aeromonas_bestiarum_S12_bc12__testmultiplegenomes.RAST.CDS.2270

61. L-asparate transport via proton symport (3 H) (rxn10155_c0)
   L-Aspartate [extracellular_0] + 3 H+ [extracellular_0] => L-Aspartate [cytosol_0] + 3 H+ [cytosol_0]
   Genes: Aeromonas_bestiarum_S12_bc12__testmultiplegenomes.RAST.CDS.2861 or Aeromonas_bestiarum_S12_bc12__testmultiplegenomes.RAST.CDS.3605

62. L-alanine transport in via proton symport (rxn05496_c0)
   L-Alanine [extracellular_0] + H+ [extracellular_0] <=> L-Alanine [cytosol_0] + H+ [cytosol_0]
   Genes: Aeromonas_bestiarum_S12_bc12__testmultiplegenomes.RAST.CDS.1116

63. Gly-Cys ABC transporters (rxn12848_c0), EC 3.A.1.5.-
   H2O [cytosol_0] + ATP [cytosol_0] + Gly-Cys [extracellular_0] => ADP [cytosol_0] + Phosphate [cytosol_0] + H+ [cytosol_0] + Gly-Cys [cytosol_0]
   Genes: (Aeromonas_bestiarum_S12_bc12__testmultiplegenomes.RAST.CDS.1718 or Aeromonas_bestiarum_S12_bc12__testmultiplegenomes.RAST.CDS.1719) or Aeromonas_bestiarum_S12_bc12__testmultiplegenomes.RAST.CDS.1720

64. putrescine transport via ABC system (rxn05163_c0), EC 3.6.3.31
   H2O [cytosol_0] + ATP [cytosol_0] + Putrescine [extracellular_0] => ADP [cytosol_0] + Phosphate [cytosol_0] + H+ [cytosol_0] + Putrescine [cytosol_0]
   Genes: (Aeromonas_bestiarum_S12_bc12__testmultiplegenomes.RAST.CDS.73 and Aeromonas_bestiarum_S12_bc12__testmultiplegenomes.RAST.CDS.75 and Aeromonas_bestiarum_S12_bc12__testmultiplegenomes.RAST.CDS.74) or Aeromonas_bestiarum_S12_bc12__testmultiplegenomes.RAST.CDS.446 or Aeromonas_bestiarum_S12_bc12__testmultiplegenomes.RAST.CDS.449 or (Aeromonas_bestiarum_S12_bc12__testmultiplegenomes.RAST.CDS.71 or Aeromonas_bestiarum_S12_bc12__testmultiplegenomes.RAST.CDS.72) or Aeromonas_bestiarum_S12_bc12__testmultiplegenomes.RAST.CDS.448 or Aeromonas_bestiarum_S12_bc12__testmultiplegenomes.RAST.CDS.447

65. Transport of putrescine extracellular (rxn05687_c0)
   Putrescine [extracellular_0] + H+ [extracellular_0] <=> H+ [cytosol_0] + Putrescine [cytosol_0]
   Genes: unknown gene

66. Xanthine ion-coupled transport (rxn05202_c0), EC 2.A.40.-.-
   H+ [extracellular_0] + XAN [extracellular_0] <=> H+ [cytosol_0] + XAN [cytosol_0]
   Genes: (Aeromonas_bestiarum_S12_bc12__testmultiplegenomes.RAST.CDS.2235 or Aeromonas_bestiarum_S12_bc12__testmultiplegenomes.RAST.CDS.3127 or Aeromonas_bestiarum_S12_bc12__testmultiplegenomes.RAST.CDS.3128) or (Aeromonas_bestiarum_S12_bc12__testmultiplegenomes.RAST.CDS.3127 or Aeromonas_bestiarum_S12_bc12__testmultiplegenomes.RAST.CDS.3128) or Aeromonas_bestiarum_S12_bc12__testmultiplegenomes.RAST.CDS.2235

67. 3-phenylpropionate transport via proton symport, reversible (periplasm) (rxn09182_c0)
   H+ [extracellular_0] + Phenylpropanoate [extracellular_0] <=> H+ [cytosol_0] + Phenylpropanoate [cytosol_0]
   Genes: Aeromonas_bestiarum_S12_bc12__testmultiplegenomes.RAST.CDS.3489

68. L arabinose transport via ABC system (rxn05173_c0)
   H2O [cytosol_0] + ATP [cytosol_0] + L-Arabinose [extracellular_0] => ADP [cytosol_0] + Phosphate [cytosol_0] + H+ [cytosol_0] + L-Arabinose [cytosol_0]
   Genes: Aeromonas_bestiarum_S12_bc12__testmultiplegenomes.RAST.CDS.1868 or Aeromonas_bestiarum_S12_bc12__testmultiplegenomes.RAST.CDS.1869 or (Aeromonas_bestiarum_S12_bc12__testmultiplegenomes.RAST.CDS.1871 or Aeromonas_bestiarum_S12_bc12__testmultiplegenomes.RAST.CDS.1870)

69. ATP phosphohydrolase disaccharide importing (rxn05608_c0), EC 3.6.3.18
   H2O [cytosol_0] + ATP [cytosol_0] + Amylotriose [extracellular_0] => ADP [cytosol_0] + Phosphate [cytosol_0] + H+ [cytosol_0] + Amylotriose [cytosol_0]
   Genes: (Aeromonas_bestiarum_S12_bc12__testmultiplegenomes.RAST.CDS.4543 or Aeromonas_bestiarum_S12_bc12__testmultiplegenomes.RAST.CDS.3246 or Aeromonas_bestiarum_S12_bc12__testmultiplegenomes.RAST.CDS.4542) or Aeromonas_bestiarum_S12_bc12__testmultiplegenomes.RAST.CDS.2655

70. Heme transport via ABC system (rxn05148_c0)
   H2O [cytosol_0] + ATP [cytosol_0] + Heme [extracellular_0] => ADP [cytosol_0] + Phosphate [cytosol_0] + Heme [cytosol_0] + H+ [cytosol_0]
   Genes: Aeromonas_bestiarum_S12_bc12__testmultiplegenomes.RAST.CDS.2983 or Aeromonas_bestiarum_S12_bc12__testmultiplegenomes.RAST.CDS.2982 or Aeromonas_bestiarum_S12_bc12__testmultiplegenomes.RAST.CDS.2984 or Aeromonas_bestiarum_S12_bc12__testmultiplegenomes.RAST.CDS.2981